Biosynthesis of unsaturated fatty acids in Glycine max
Subsystem of Path2Models BMID000000141055, a genome-scale metabolic model of Glycine max. It holds 14 reactions and 51 genes.
The model assigns no subsystems; reactions are grouped by the KEGG pathway of their KEGG reaction, so a group may be only a fragment of its pathway. Arrows are two-way because the pipeline did not curate directions.

reaction | equation | compartment | EC | gene rule | PMID
MNXR59480_i: Acyl-[acyl-carrier-protein],hydrogen-donor:oxygen oxidoreductase | Oleoyl-[acyl-carrier protein] + 2 H2O + an oxidized electron acceptor <=> Octadecanoyl-[acyl-carrier protein] + AH2 + dioxygen | intracellular | 1.14.19.2 | SACPD-C or SAD2 or FAD5.1 | -
MNXR1839_i: R07765 | H(+) + NADH(2-) + (2E)-Octadecenoyl-[acp] <=> Octadecanoyl-[acyl-carrier protein] + NAD(+) | intracellular | 1.3.1.93 | LOC100777266 or LOC100785606 or LOC100810475 or LOC100780327 or LOC100785393 | -
MNXR14994_i: steroyl-CoA,hydrogen-donor:oxygen oxidoreductase | 2 H(+) + 2 ferrocytochrome b5 + stearoyl-CoA(4-) + dioxygen <=> 2 ferricytochrome b5 + 2 H2O + oleoyl-CoA(4-) | intracellular | 1.14.19.1 | SACPD-C or SAD2 or FAD5.1 | -
MNXR148_i: R07764 | H2O + (2E)-Octadecenoyl-[acp] <=> 3-Hydroxyoctadecanoyl-[acp] | intracellular | 4.2.1.134 | LOC100790839 or LOC100817945 or LOC100527150 or LOC100527607 or LOC100818356 | -
MNXR192_i: R07763 | H(+) + 3-Oxostearoyl-[acp] + NADPH <=> 3-Hydroxyoctadecanoyl-[acp] + NADP(+) | intracellular | 1.1.1.100 | LOC100806814 or LOC100809416 or LOC100809809 or LOC100814139 or LOC100817128 | -
MNXR60504_i: R07759 | H(+) + 3-oxooctadecanoyl-CoA(4-) + NADPH <=> 3-hydroxyoctadecanoyl-CoA(4-) + NADP(+) | intracellular | 1.1.1.-, 1.1.1.211, 1.1.1.330 | LOC100806814 or LOC100809416 or LOC100809809 or LOC100814139 or LOC100817128 | -
MNXR55317_i: R07760 | H2O + trans-2-octadecenoyl-CoA(4-) <=> 3-hydroxyoctadecanoyl-CoA(4-) | intracellular | 4.2.1.-, 4.2.1.134, 4.2.1.17, 4.2.1.74 | LOC100527150 or LOC100527607 or LOC100818356 | -
MNXR60505_i: R07761 | H(+) + NADPH + trans-2-octadecenoyl-CoA(4-) <=> stearoyl-CoA(4-) + NADP(+) | intracellular | 1.3.1.-, 1.3.1.38 | LOC100780327 or LOC100785393 | -
MNXR36453_i: R07762 | CO(2) + 3-Oxostearoyl-[acp] + holo-[acyl-carrier protein] <=> carboxyacetyl-[acyl-carrier protein] + palmitoyl-[acyl-carrier protein] | intracellular | 2.3.1.179, 2.3.1.199, 2.3.1.41 | KASII-B or LOC100790019 or LOC100798044 or KASI or LOC548028 | -
MNXR1988_i: Palmitoyl-CoA hydrolase | H2O + palmitoyl-CoA <=> H(+) + palmitate + CoA | intracellular | 3.1.2.2, 3.1.2.22 | LOC100809770 or LOC100818013 or LOC100301904 or LOC100778889 or LOC100779735 or LOC100782583 or LOC100785229 or LOC100790068 or LOC100795926 or LOC100797826 or LOC100802266 or LOC100803126 or LOC100803677 or LOC100807687 or ACSL2 or LOC100814965 or LOC100816578 or LOC100818394 | -
MNXR60588_i: R07953 | CoA + (6Z,9Z,12Z,15Z,18Z)-3-Oxotetracosapenta-6,9,12,15,18-enoyl-CoA <=> acetyl-CoA(4-) + (4Z,7Z,10Z,13Z,16Z)-Docosapentaenoyl-CoA | intracellular | 2.3.1.16 | LOC100170734 or LOC100807194 | -
MNXR60579_i: R07937 | CoA + (6Z,9Z,12Z,15Z,18Z,21Z)-3-Oxotetracosahexa-6,9,12,15,18,21-enoyl-CoA <=> acetyl-CoA(4-) + (4Z,7Z,10Z,13Z,16Z,19Z)-Docosahexaenoyl-CoA | intracellular | 2.3.1.16, 2.8.3.8 | LOC100170734 or LOC100807194 | -
MNXR60587_i: R07950 | FAD + (6Z,9Z,12Z,15Z,18Z)-Tetracosapentaenoyl-CoA <=> FADH2 + (2E,6Z,9Z,12Z,15Z,18Z)-Tetracosahexa-2,6,9,12,15,18-enoyl-CoA | intracellular | 1.3.3.6 | LOC100125585 or LOC100777033 or LOC100780811 or LOC100784451 or LOC100790627 or LOC100799226 or LOC100810829 or ACX1;2 | -
MNXR60578_i: R07934 | FAD + (6Z,9Z,12Z,15Z,18Z,21Z)-Tetracosahexaenoyl-CoA <=> FADH2 + (2E,6Z,9Z,12Z,15Z,18Z,21Z)-Tetracosahepta-2,6,9,12,15,18,21-enoyl- CoA | intracellular | 1.3.3.6 | LOC100125585 or LOC100777033 or LOC100780811 or LOC100784451 or LOC100790627 or LOC100799226 or LOC100810829 or ACX1;2 | -

Genes: SACPD-C, SAD2, FAD5.1, LOC100777266, LOC100785606, LOC100810475, LOC100780327, LOC100785393, LOC100790839, LOC100817945, LOC100527150, LOC100527607, LOC100818356, KASII-B, LOC100790019, LOC100798044, KASI, LOC548028, LOC100806814, LOC100809416, LOC100809809, LOC100814139, LOC100817128, LOC100809770, LOC100818013, LOC100301904, LOC100778889, LOC100779735, LOC100782583, LOC100785229, LOC100790068, LOC100795926, LOC100797826, LOC100802266, LOC100803126, LOC100803677, LOC100807687, ACSL2, LOC100814965, LOC100816578, LOC100818394, LOC100170734, LOC100807194, LOC100125585, LOC100777033, LOC100780811, LOC100784451, LOC100790627, LOC100799226, LOC100810829, ACX1;2